Organism: Parahaliea maris. Proteins placed by automatic annotation (unreviewed entries).

Other members. Genes: acpP (FV139_20480, A0A5C8ZN45)

Pathway: KDO(2)-lipid A biosynthesis (glycolipid biosynthesis) in Parahaliea maris.
